One carbon pool by folate - Aerococcus mictus
KEGG pathway amit00670
Organism: Aerococcus mictus (Prokaryotes > Bacteria > Bacilli > Aerococcus)
The steps and any description are KEGG's general ones. This genome's genes are matched to them by orthology.
Only part of this genome's gene assignments is listed here.
Class: Metabolism > Metabolism of cofactors and vitamins

## C1-unit interconversion, prokaryotes (module M00140, complete in this genome)
(1) Tetrahydrofolate <=> 5,10-Methylenetetrahydrofolate. 5,10-Methylenetetrahydrofolate + Glycine + H2O <=> Tetrahydrofolate + L-Serine (R00945, EC 2.1.2.1). Catalysed by glycine hydroxymethyltransferase: glyA (DBT49_0004415).
(2) 5,10-Methylenetetrahydrofolate <=> 5,10-Methenyltetrahydrofolate. 5,10-Methylenetetrahydrofolate + NADP+ <=> 5,10-Methenyltetrahydrofolate + NADPH (R01220, EC 1.5.1.5). Catalysed by methylenetetrahydrofolate dehydrogenase (NADP+) / methenyltetrahydrofolate cyclohydrolase: DBT49_0006230.
(3) 5,10-Methenyltetrahydrofolate <=> 10-Formyltetrahydrofolate. 5,10-Methenyltetrahydrofolate + H2O <=> 10-Formyltetrahydrofolate + H+ (R01655, EC 3.5.4.9). Catalysed by methylenetetrahydrofolate dehydrogenase (NADP+) / methenyltetrahydrofolate cyclohydrolase: DBT49_0006230.
(4) 10-Formyltetrahydrofolate <=> Tetrahydrofolate. Tetrahydrofolate + Formate + ATP <=> ADP + Orthophosphate + 10-Formyltetrahydrofolate (R00943, EC 6.3.4.3). Catalysed by formate--tetrahydrofolate ligase: DBT49_0005040.

## Further reactions
* L-Methionine => S-Adenosyl-L-methionine. Orthophosphate + Diphosphate + S-Adenosyl-L-methionine <=> ATP + L-Methionine + H2O (R00177, EC 2.5.1.6). Catalysed by S-adenosylmethionine synthetase: metK (DBT49_0002410).
* 5,10-Methylenetetrahydrofolate <=> Dihydrofolate. dUMP + 5,10-Methylenetetrahydrofolate <=> Dihydrofolate + dTMP (R02101, EC 2.1.1.45). Catalysed by thymidylate synthase: DBT49_0005050.
* Dihydrofolate <=> Tetrahydrofolate. Tetrahydrofolate + NAD+ <=> Dihydrofolate + NADH + H+ (R00936, EC 1.5.1.3). Catalysed by dihydrofolate reductase: DBT49_0005055.
* Dihydrofolate <=> Tetrahydrofolate. Tetrahydrofolate + NADP+ <=> Dihydrofolate + NADPH + H+ (R00939, EC 1.5.1.3). Catalysed by dihydrofolate reductase: DBT49_0005055.
* 5,10-Methylenetetrahydrofolate => 5-Methyltetrahydrofolate. 5-Methyltetrahydrofolate + NAD+ <=> 5,10-Methylenetetrahydrofolate + NADH + H+ (R07168, EC 1.5.1.54). Catalysed by methylenetetrahydrofolate reductase (NADH): metF (DBT49_0001465).
* Folinic acid => 5,10-Methenyltetrahydrofolate. ATP + Folinic acid + H+ <=> ADP + Orthophosphate + 5,10-Methenyltetrahydrofolate (R02301, EC 6.3.3.2). Catalysed by 5-formyltetrahydrofolate cyclo-ligase: DBT49_0005340.
* 5,10-Methenyltetrahydrofolate => Tetrahydrofolate. 5'-Phosphoribosylglycinamide + 5,10-Methenyltetrahydrofolate + H2O <=> 5'-Phosphoribosyl-N-formylglycinamide + Tetrahydrofolate (R04326, EC 2.1.2.2). Catalysed by phosphoribosylglycinamide formyltransferase 1: purN (DBT49_0005820).
* 10-Formyltetrahydrofolate <=> Tetrahydrofolate. 10-Formyltetrahydrofolate + 5'-Phosphoribosylglycinamide <=> Tetrahydrofolate + 5'-Phosphoribosyl-N-formylglycinamide (R04325, EC 2.1.2.2). Catalysed by phosphoribosylglycinamide formyltransferase 1: purN.
* 10-Formyltetrahydrofolate <=> Tetrahydrofolate. 10-Formyltetrahydrofolate + 1-(5'-Phosphoribosyl)-5-amino-4-imidazolecarboxamide <=> Tetrahydrofolate + 1-(5'-Phosphoribosyl)-5-formamido-4-imidazolecarboxamide (R04560, EC 2.1.2.3). Catalysed by phosphoribosylaminoimidazolecarboxamide formyltransferase / IMP cyclohydrolase: purH (DBT49_0005815).
* Folate => Tetrahydrofolate. Tetrahydrofolate + 2 NAD+ <=> Folate + 2 NADH + 2 H+ (R00937, EC 1.5.1.3). Catalysed by dihydrofolate reductase: DBT49_0005055.
* Folate => Tetrahydrofolate. Tetrahydrofolate + 2 NADP+ <=> Folate + 2 NADPH + 2 H+ (R00940, EC 1.5.1.3). Catalysed by dihydrofolate reductase: DBT49_0005055.
* Folate <=> Dihydrofolate. Dihydrofolate + NAD+ <=> Folate + NADH + H+ (R02235, EC 1.5.1.3). Catalysed by dihydrofolate reductase: DBT49_0005055.
* Folate <=> Dihydrofolate. Dihydrofolate + NADP+ <=> Folate + NADPH + H+ (R02236, EC 1.5.1.3). Catalysed by dihydrofolate reductase: DBT49_0005055.

## Other genes on the map
* lpdA (DBT49_0002560): dihydrolipoyl dehydrogenase [K00382; EC 1.8.1.4]
* DBT49_0002925: FAD-dependent oxidoreductase [K00382; EC 1.8.1.4]
* lpdA (DBT49_0009695): dihydrolipoyl dehydrogenase [K00382; EC 1.8.1.4]
* DBT49_0005965: glycine cleavage system H protein [K02437]

## Modules complete in this genome
* C1-unit interconversion, prokaryotes (M00140)
